Glycine biosynthesis in Rothia aeria

Class: Amino-acid biosynthesis. Proteins placed by automatic annotation (unreviewed entries).

Sub-pathway: glycine from L-serine
Step 1 of 1: glycine hydroxymethyltransferase (EC 2.1.2.1). Genes: glyA (RA11412_1014, A0A2Z5QY86)
  (6R)-5,10-methylene-5,6,7,8-tetrahydrofolate + glycine + H2O = (6S)-5,6,7,8-tetrahydrofolate + L-serine [RHEA:15481]
